Purine biosynthesis in Jeongeupia USM3

Genome GCF_001808185.1 (Betaproteobacteria); 17 of 20 orthologous groups present.

- PurF, Glutamine phosphoribosylpyrophosphate amidotransferase (COG0034; EC 2.4.2.14): BJP62_RS01275 (WP_070525733.1, 514 aa)
  5-phospho-beta-D-ribosylamine + L-glutamate + diphosphate = 5-phospho-alpha-D-ribose 1-diphosphate + L-glutamine + H2O
- PurD, Phosphoribosylamine-glycine ligase (COG0151; EC 6.3.4.13): BJP62_RS13890 (WP_070530498.1, 424 aa)
  5-phospho-beta-D-ribosylamine + glycine + ATP = N(1)-(5-phospho-beta-D-ribosyl)glycinamide + ADP + phosphate + H(+)
- PurN, Folate-dependent phosphoribosylglycinamide formyltransferase (COG0299; EC 2.1.2.2): BJP62_RS13065 (WP_070530229.1, 198 aa)
  N(1)-(5-phospho-beta-D-ribosyl)glycinamide + (6R)-10-formyltetrahydrofolate = N(2)-formyl-N(1)-(5-phospho-beta-D-ribosyl)glycinamide + (6S)-5,6,7,8-tetrahydrofolate + H(+)
- PurT, Formate-dependent phosphoribosylglycinamide formyltransferase (COG0027; EC 2.1.2.-): BJP62_RS03285 (WP_070526475.1, 400 aa)
- PurU, Formyltetrahydrofolate hydrolase (COG0788; EC 3.5.1.10): BJP62_RS03250 (WP_070526462.1, 283 aa)
  (6R)-10-formyltetrahydrofolate + H2O = (6S)-5,6,7,8-tetrahydrofolate + formate + H(+)
- PurL1, Phosphoribosylformylglycinamidine (FGAM) synthase, synthetase domain (COG0046; EC 6.3.5.3): BJP62_RS06210 (WP_070527887.1, 1315 aa)
  N(2)-formyl-N(1)-(5-phospho-beta-D-ribosyl)glycinamide + L-glutamine + ATP + H2O = 2-formamido-N(1)-(5-O-phospho-beta-D-ribosyl)acetamidine + L-glutamate + ADP + phosphate + H(+)
- PurL2, Phosphoribosylformylglycinamidine (FGAM) synthase, glutamine amidotransferase domain (COG0047; EC 6.3.5.3): BJP62_RS06210 (WP_070527887.1, 1315 aa)
  N(2)-formyl-N(1)-(5-phospho-beta-D-ribosyl)glycinamide + L-glutamine + ATP + H2O = 2-formamido-N(1)-(5-O-phospho-beta-D-ribosyl)acetamidine + L-glutamate + ADP + phosphate + H(+)
- PurM, Phosphoribosylaminoimidazole (AIR) synthetase (COG0150; EC 6.3.3.1): BJP62_RS13060 (WP_070530227.1, 345 aa)
  2-formamido-N(1)-(5-O-phospho-beta-D-ribosyl)acetamidine + ATP = 5-amino-1-(5-phospho-beta-D-ribosyl)imidazole + ADP + phosphate + H(+)
- PurK, Phosphoribosylaminoimidazole carboxylase (NCAIR synthetase) (COG0026; EC 6.3.4.18): BJP62_RS11935 (WP_070529867.1, 380 aa)
  5-amino-1-(5-phospho-beta-D-ribosyl)imidazole + hydrogencarbonate + ATP = 5-carboxyamino-1-(5-phospho-D-ribosyl)imidazole + ADP + phosphate + 2 H(+)
- PurE, Phosphoribosylcarboxyaminoimidazole (NCAIR) mutase (COG0041; EC 5.4.99.18): BJP62_RS11945 (WP_070529870.1, 161 aa)
  5-carboxyamino-1-(5-phospho-D-ribosyl)imidazole + H(+) = 5-amino-1-(5-phospho-D-ribosyl)imidazole-4-carboxylate
- PurC, Phosphoribosylaminoimidazole-succinocarboxamide (SAICAR) synthase (COG0152; EC 6.3.2.6): BJP62_RS11915 (WP_070529858.1, 292 aa)
  5-amino-1-(5-phospho-D-ribosyl)imidazole-4-carboxylate + L-aspartate + ATP = (2S)-2-[5-amino-1-(5-phospho-beta-D-ribosyl)imidazole-4-carboxamido]succinate + ADP + phosphate + 2 H(+)
- PurB, Adenylosuccinate lyase (COG0015; EC 4.3.2.2): BJP62_RS14600 (WP_070530740.1, 456 aa)
  (1) N(6)-(1,2-dicarboxyethyl)-AMP = fumarate + AMP. (2) (2S)-2-[5-amino-1-(5-phospho-beta-D-ribosyl)imidazole-4-carboxamido]succinate = 5-amino-1-(5-phospho-beta-D-ribosyl)imidazole-4-carboxamide + fumarate
- PurH, Phosphoribosylaminoimidazolecarboxamide formyltransferase (AICAR transformylase) (COG0138; EC 2.1.2.3): BJP62_RS13880 (WP_070530495.1, 520 aa)
  (6R)-10-formyltetrahydrofolate + 5-amino-1-(5-phospho-beta-D-ribosyl)imidazole-4-carboxamide = 5-formamido-1-(5-phospho-D-ribosyl)imidazole-4-carboxamide + (6S)-5,6,7,8-tetrahydrofolate
- PurA, Adenylosuccinate synthase (COG0104; EC 6.3.4.4): BJP62_RS03320 (WP_070526494.1, 431 aa)
  IMP + L-aspartate + GTP = N(6)-(1,2-dicarboxyethyl)-AMP + GDP + phosphate + 2 H(+)
- GuaB, IMP dehydrogenase/GMP reductase (COG0516; EC 1.1.1.205): BJP62_RS03420 (WP_070526538.1, 489 aa), BJP62_RS14895 (WP_070530843.1, 318 aa)
  IMP + NAD(+) + H2O = XMP + NADH + H(+)
- GuaA1, GMP synthase, glutamine amidotransferase domain (COG0518; EC 6.3.5.2): BJP62_RS00785 (WP_070525555.1, 234 aa), BJP62_RS05680 (WP_070527609.1, 522 aa), BJP62_RS16755 (WP_083300985.1, 269 aa)
  XMP + L-glutamine + ATP + H2O = GMP + L-glutamate + AMP + diphosphate + 2 H(+)
- GuaA2, GMP synthase, PP-ATPase domain/subunit (COG0519; EC 6.3.5.2): BJP62_RS05680 (WP_070527609.1, 522 aa)
  XMP + L-glutamine + ATP + H2O = GMP + L-glutamate + AMP + diphosphate + 2 H(+)
Not found in this genome: PurS (COG1828), PurP (COG1759), PurO (COG3363)
